# MYO15B
Organism: Homo sapiens
Evidence: text mining, prediction, high-throughput screens or automatic expansion of pathway diagrams; not curated as such by hand
Identifier: Q96JP2
Protein name: Unconventional myosin-XVB

Text-mined or predicted regulation:
- Transcription factors without a cited paper, each regulates transcription of MYO15B: CTCF, ZNF263 [PAZAR, ReMap, DoRothEA confidence B]; CTCFL, CUX1, KDM5B, KLF5, MAF, MAZ, MBD3, NR2F1, PRDM14, SREBF2, TCF4, THAP1, ZBTB7A, ZKSCAN1 [ReMap, DoRothEA confidence D]; E2F4, EGR1, FOXA1, HNF4A, TFAP2C [PAZAR, DoRothEA confidence D]

Intercellular roles and location: intracellular, intracellular intercellular related